Thiamine metabolism in Comamonas testosteroni CNB 2
Subsystem of AGORA2 Comamonas testosteroni CNB 2, a genome-scale metabolic model of Comamonas testosteroni CNB 2, version 2.01. It holds 12 reactions and 14 genes.

- 5-amino-1-(5-phospho-D-ribosyl)imidazole + H2O => 4-Amino-5-hydroxymethyl-2-methylpyrimidine + glycolaldehyde + 0.5 O2 + phosphate in the cytosol. 4-amino-5-hydroxymethyl-2-methylpyrimidine synthetase, encoded by g.2973.peg.2695. MetaNetX MNXR80464.
- 4-Amino-5-hydroxymethyl-2-methylpyrimidine + ATP => 4-Amino-2-methyl-5-phosphomethylpyrimidine + ADP + H+ in the cytosol. hydroxymethylpyrimidine kinase (ATP) (EC 2.7.1.49), encoded by 688245.4.peg.3168 or 688245.4.peg.4215. MetaNetX MNXR2985.
- 4-Amino-2-methyl-5-phosphomethylpyrimidine + ATP => 2-Methyl-4-amino-5-hydroxymethylpyrimidine diphosphate + ADP in the cytosol. phosphomethylpyrimidine kinase (EC 2.7.4.7), encoded by 688245.4.3168_18.peg or 688245.4.4215_18.peg. MetaNetX MNXR69768.
- 2-Methyl-4-amino-5-hydroxymethylpyrimidine diphosphate + 4-Methyl-5-(2-phosphoethyl)-thiazole + H+ => Diphosphate + Thiamin monophosphate in the cytosol. thiamine-phosphate diphosphorylase (EC 2.5.1.3), encoded by 688245.4.peg.3172. MetaNetX MNXR55960.
- ATP + Thiamin monophosphate => ADP + Thiamine diphosphate in the cytosol. thiamine-phosphate kinase (EC 2.7.4.16), encoded by g.2973.peg.4241.
- 2-Methyl-4-amino-5-hydroxymethylpyrimidine diphosphate + 4-Methyl-5-[2-(phosphonooxy)ethyl]-1,3-thiazole-2-carboxylate + 2 H+ <=> CO2 + Diphosphate + Thiamin monophosphate in the cytosol. Thiamine-phosphate diphosphorylase, encoded by 688245.4.3172_5.peg.
- 5-amino-1-(5-phospho-D-ribosyl)imidazole + H2O + NAD+ => 4-Amino-2-methyl-5-phosphomethylpyrimidine + 2 Formate + 3 H+ + NADH in the cytosol. 4-amino-2-methyl-5-phosphomethylpyrimidine synthetase, encoded by 688245.4.peg.3700. MetaNetX MNXR68362.
- 5-amino-1-(5-phospho-D-ribosyl)imidazole + S-Adenosyl-L-methionine => 4-Amino-2-methyl-5-phosphomethylpyrimidine + carbon monoxide + 5-Deoxyadenosine + Formate + 2 H+ + L-methionine in the cytosol. 4-amino-2-methyl-5-phosphomethylpyrimidine synthetase, encoded by 688245.4.3700_16.peg.
- Glycine + O2 => Hydrogen peroxide + Iminoglycine in the cytosol. Glycine oxidase (EC 1.4.3.19), encoded by 688245.4.3169.peg. MetaNetX MNXR94114.
- 1-deoxy-D-xylulose 5-phosphate + Iminoglycine + Thiocarboxy-[ThiS protein] <=> 2-[(2R,5Z)-2-Carboxy-4-methylthiazol-5(2H)-ylidene]ethyl phosphate + 2 H2O + H+ + [ThiS protein] in the cytosol. Thiazole synthase, encoded by 688245.4.3171.peg.
- Glycine + H2O + O2 => glyoxylate + Hydrogen peroxide + Ammonium in the cytosol. GLYO1, encoded by g.2973.peg.2423.
- ATP + L-cysteine + 1-deoxy-D-xylulose 5-phosphate + L-tyrosine => 4-Hydroxy-benzyl alcohol + 4-Methyl-5-(2-phosphoethyl)-thiazole + L-alanine + AMP + CO2 + H2O + H+ + Diphosphate in the cytosol. thiazole phosphate synthesis, encoded by 688245.4.peg.3171. MetaNetX MNXR69971.

Genes: g.2973.peg.2695, 688245.4.peg.3700, 688245.4.3700_16.peg, 688245.4.3171.peg, 688245.4.3169.peg, g.2973.peg.2423, 688245.4.peg.3168, 688245.4.peg.4215, 688245.4.3168_18.peg, 688245.4.4215_18.peg, 688245.4.peg.3171, g.2973.peg.4241, 688245.4.peg.3172, 688245.4.3172_5.peg